One subsystem of Gut microbiome atlas model msp_1360, a genome-scale metabolic model of unclassified Coprobacter (metagenomic species pangenome msp_1360): 6 reactions.
The model file names no subsystems; reactions are grouped by the subsystem or pathway that their identifiers have in BiGG, VMH, KEGG or MetaCyc, so a group may be only a fragment of its pathway.

- ATP + D-Glucose → ADP + D-glucose-6-phosphate in the cytosol. ATP:D-glucose 6-phosphotransferase (EC 2.7.1.1, 2.7.1.2), no gene assigned.
- NADH + H+ + 2-Inosose → NAD + L-Inositol in the cytosol. myo-Inositol:NAD+ 2-oxidoreductase (EC 1.1.1.18), no gene assigned.
- H2O + Inositol 3-phosphate → Phosphate + H+ + L-Inositol in the cytosol. 1D-myo-Inositol 3-phosphate phosphahydrolase (EC 3.1.3.25), no gene assigned.
- Glucose-1-phosphate + TTP ⇌ PPi + dTDPglucose in the cytosol. dTTP:alpha-D-glucose-1-phosphate thymidylyltransferase (EC 2.7.7.24, 2.7.7.33), no gene assigned.
- dTDP-4-oxo-6-deoxy-D-glucose ⇌ dTDP-4-oxo-L-rhamnose in the cytosol. dTDP-4-dehydro-6-deoxy-D-glucose 3,5-epimerase (EC 5.1.3.13), no gene assigned.
- NADPH + H+ + dTDP-4-oxo-L-rhamnose → NADP + dTDP-rhamnose in the cytosol. dTDP-6-deoxy-L-mannose:NADP+ 4-oxidoreductase (EC 1.1.1.133), no gene assigned.

Subsystem: Streptomycin biosynthesis